Organism: Sinorhizobium fredii NGR234. Proteins placed by automatic annotation (unreviewed entries).

Sub-pathway: AMP from IMP
Step 2 of 2: adenylosuccinate lyase (EC 4.3.2.2). Genes: NGR_c15170 (C3MCK6)
  (2S)-2-[5-amino-1-(5-phospho-beta-D-ribosyl)imidazole-4-carboxamido]succinate = 5-amino-1-(5-phospho-beta-D-ribosyl)imidazole-4-carboxamide + fumarate [RHEA:23920]
  N(6)-(1,2-dicarboxyethyl)-AMP = fumarate + AMP [RHEA:16853]

Pathway: AMP biosynthesis via de novo pathway (purine metabolism) in Sinorhizobium fredii NGR234.
